Pathway: Inositol phosphate metabolism - Sporomusa carbonis
KEGG pathway scao00562
Organism: Sporomusa carbonis (Prokaryotes > Bacteria > other Bacillota > Sporomusa)
Genes are placed on KEGG's reference pathway by orthology. The organism may not use every step.
Class: Metabolism > Carbohydrate metabolism

Reactions:
1-Phosphatidyl-D-myo-inositol => Inositol 1-phosphate. 1-Phosphatidyl-D-myo-inositol + H2O <=> Inositol 1-phosphate + 1,2-Diacyl-sn-glycerol (R03332, EC 3.1.4.3). Catalysed by phospholipase C: SCACP_03310.
Glycerone phosphate => D-Glyceraldehyde 3-phosphate. D-Glyceraldehyde 3-phosphate <=> Glycerone phosphate (R01015, EC 5.3.1.1). Catalysed by triosephosphate isomerase (TIM): tpiA (SCACP_30770).
